Galactose metabolism in Calonectris borealis

Class: Carbohydrate metabolism. Proteins placed by automatic annotation (unreviewed entries).

Member: aldose 1-epimerase (EC 5.1.3.3). Genes: Galm (CALBOR_R04801, A0A7L3XYM2)
  alpha-D-glucose = beta-D-glucose [RHEA:10264]
  alpha-D-galactose = beta-D-galactose [RHEA:28675]
Member: UDP-glucose 4-epimerase (EC 5.1.3.2); UDP-N-acetylglucosamine 4-epimerase (EC 5.1.3.7). Genes: Gale (CALBOR_R01649, A0A7L3X8S3)
  UDP-alpha-D-glucose = UDP-alpha-D-galactose [RHEA:22168]
  UDP-N-acetyl-alpha-D-glucosamine = UDP-N-acetyl-alpha-D-galactosamine [RHEA:20517]
Other members. Genes: Galt_1 (CALBOR_R09944, A0A7L3Y6A9)
